N(7)-methylguanine-tRNA biosynthesis in Ureibacillus acetophenoni

Class: tRNA modification. Proteins placed by automatic annotation (unreviewed entries).

Member: tRNA (guanine(46)-N(7))-methyltransferase (EC 2.1.1.33). Genes: trmB (SAMN05877842_102556, A0A285U472)
  guanosine(46) in tRNA + S-adenosyl-L-methionine = N(7)-methylguanosine(46) in tRNA + S-adenosyl-L-homocysteine [RHEA:42708]
